One subsystem of AGORA2 Lactobacillus rapi DSM 19907 JCM 15042, a genome-scale metabolic model of Lactobacillus rapi DSM 19907 JCM 15042, version 2.01: 5 reactions and 5 genes.
Reactions are grouped by the subsystem they have in other AGORA2 strains.

reaction | equation | compartment | EC | gene rule | PMID
N-acetylglutamate synthase | Acetyl-CoA + L-glutamate => N-acetyl-L-glutamate(2-) + Coenzyme A + proton | cytoplasm | 2.3.1.1 | FD12_RS11480 | -
Acetylornithine deacetylase, reversible | N(2)-acetyl-L-ornithine + Water <=> Acetate + Ornithine | cytoplasm | 3.5.1.14, 3.5.1.16 | FD12_RS12730 or FD12_RS13120 | -
ornithine carbamoyltransferase | Carbamoyl phosphate + Ornithine <=> L-citrulline + proton + hydrogenphosphate | cytoplasm | 2.1.3.3 | FD12_RS06220 | -
N-acetyl-g-glutamyl-phosphate reductase | 2-acetamido-5-oxopentanoate + Nicotinamide adenine dinucleotide phosphate + hydrogenphosphate <=> N-acetyl-L-gamma-glutamyl phosphate(3-) + proton + Nicotinamide adenine dinucleotide phosphate - reduced | cytoplasm | 1.2.1.38 | FD12_RS11485 | -
L-Glutamate 5-Semialdehyde Dehydratase (Spontaneous) | L-Glutamate 5-semialdehyde => 1-Pyrroline-5-carboxylate + Water + proton | cytoplasm | - | - | -

Subsystem: Urea cycle